Diaporthe ampelina UCDDA912 (Diaam1)

Carbohydrate-active enzymes of this genome, by CAZy family (JGI protein ids).
Taxonomy ID: 1214573
Lineage: cellular organisms; Eukaryota; Opisthokonta; Fungi; Dikarya; Ascomycota; saccharomyceta; Pezizomycotina; leotiomyceta; sordariomyceta; Sordariomycetes; Sordariomycetidae; Diaporthales; Diaporthaceae; Diaporthe
PMID: 26084502
Glycoside Hydrolases (GH) in 347 proteins; GlycosylTransferases (GT) in 112 proteins; Polysaccharide Lyases (PL) in 30 proteins; Carbohydrate Esterases (CE) in 45 proteins; Auxiliary Activitys (AA) in 128 proteins; Carbohydrate-Binding Modules (CBM) in 47 proteins

GH1 (5): 10652; 6442; 5649; 8032; 7949
GH2 (8): 5668; 9335; 5063; 9427; 9321; 4554; 9452; 9436
GH3 (18): 2763; 6048; 901; 3301; 8802; 546; 4753; 1944; 10194; 10570; 9892; 9339; 1952; 2407; 2402; 10651; 4538; 3922
GH5 (22): 6257; 1902; 9367; 1669; 1957; 4321; 1955; 6095; 8735; 4491; 3048; 1880; 9948; 1564; 9159; 2124; 4001; 7281; 4707; 9292; 1048; 9856
GH6 (3): 1969; 3609; 7002
GH7 (7): 1686; 6028; 10626; 2865; 9598; 7958; 9260
GH7+CBM1 (1): 1881
GH10 (4): 6111; 4708; 1090; 9802
GH11 (3): 5865; 7102; 5897
GH12 (5): 8733; 3484; 1126; 6820; 6477
GH13 (9): 2553; 2499; 5647; 2017; 6665; 1509; 4142; 5800; 5176
GH13+CBM20 (1): 2608
GH13+GH133 (1): 7074
GH13+GT5 (4): 6706; 1468; 1508; 3843
GH15+CBM20 (1): 10413
GH16 (17): 2359; 3303; 237; 1211; 848; 8560; 1941; 1949; 3575; 1043; 5698; 5440; 6935; 4298; 4399; 1963; 5151
GH16+CBM18 (1): 2588
GH17 (7): 2576; 6986; 9298; 7220; 213; 9343; 4469
GH18 (14): 8668; 10573; 5990; 9857; 1865; 2053; 6415; 4460; 5672; 4201; 3845; 1476; 9313; 4382
GH18+CBM18+GH18 (1): 1717
GH20 (2): 1095; 7301
GH27 (1): 9848
GH27+CBM13 (1): 7425
GH27+CBMnc (1): 1428
GH28 (15): 2064; 7416; 4951; 10647; 3025; 4445; 7129; 2492; 5823; 1673; 8516; 9422; 4542; 6786; 5834
GH29 (3): 4405; 3621; 9407
GH30 (4): 7764; 3678; 6146; 3642
GH31 (6): 4849; 6507; 2406; 9240; 38; 6606
GH32 (3): 8354; 7698; 4497
GH33 (1): 9134
GH35 (4): 10021; 3651; 3520; 7395
GH36 (2): 659; 8979
GH37 (2): 2634; 1580
GH38 (1): 459
GH39 (2): 5873; 9972
GH42 (1): 8543
GH43 (20): 9401; 1118; 3065; 6425; 9416; 9980; 4334; 1113; 410; 1558; 9599; 6897; 7194; 425; 4157; 4939; 6147; 8609; 1692; 6047
GH43+CBM35 (2): 9241; 6269
GH43+CBM66 (1): 7390
GH43+CBM91 (1): 10612
GH43+CBMnc (3): 2205; 8639; 6096
GH43+GH43 (1): 1687
GH45 (1): 6735
GH47 (9): 6914; 2854; 3094; 2415; 7919; 2305; 6150; 913; 2486
GH49 (1): 317
GH51 (3): 10087; 10019; 2839
GH53 (4): 2611; 4639; 10240; 8751
GH54+CBM42 (1): 6344
GH55 (4): 6726; 7687; 10421; 3059
GH62 (2): 3086; 9557
GH63 (2): 1872; 564
GH64 (2): 4299; 10580
GH65+CBM32 (1): 300
GH71 (3): 1749; 4195; 1900
GH72 (6): 838; 8284; 1521; 7597; 9294; 4807
GH72+CBM43 (2): 10584; 4315
GH74 (3): 6637; 7641; 2718
GH76 (10): 2086; 7845; 6500; 10317; 869; 1381; 4439; 6913; 643; 5021
GH78 (9): 5804; 4875; 4745; 3389; 7310; 665; 2263; 9934; 7578
GH79 (7): 3497; 9480; 5756; 5517; 9244; 6680; 5383
GH81 (1): 9558
GH88 (1): 1747
GH92 (7): 4115; 5532; 1614; 3240; 4934; 1129; 3297
GH93 (4): 8298; 5174; 1046; 1342
GH94 (1): 4212
GH95 (1): 4450
GH105 (6): 1962; 8225; 8823; 6622; 3546; 6692
GH114 (3): 6205; 4547; 7412
GH115 (2): 6836; 4588
GH125 (4): 5441; 733; 3243; 1926
GH127 (1): 9970
GH128 (7): 8789; 5551; 3943; 8807; 3209; 9071; 66
GH131 (3): 4590; 1312; 3660
GH132 (2): 8776; 10048
GH135 (1): 1943
GH142 (1): 8805
GH146 (1): 1787
GH154 (1): 2687
GHnc (12): 9961; 7605; 5360; 666; 7322; 10292; 9981; 1828; 7095; 5201; 3650; 7117
GT1 (11): 4777; 2126; 5209; 2233; 5966; 6693; 8975; 5090; 3492; 1810; 8925
GT2 (15): 1203; 5117; 181; 8364; 5045; 1909; 215; 4819; 9421; 5743; 5645; 1803; 3483; 3508; 1204
GT3 (1): 7370
GT4 (6): 6202; 9126; 9441; 83; 9084; 2183
GT8 (4): 7577; 177; 6119; 8176
GT15 (4): 4836; 7049; 8848; 364
GT17 (1): 6006
GT20 (3): 9704; 6544; 2346
GT21 (1): 6758
GT22 (3): 4152; 10089; 8640
GT24 (1): 9747
GT31 (5): 630; 6495; 6804; 2743; 6581
GT32 (4): 642; 8407; 658; 2025
GT33 (1): 1392
GT34 (2): 2822; 5442
GT35 (1): 148
GT39 (3): 9043; 7720; 10557
GT41 (1): 9461
GT48 (1): 6988
GT50 (1): 3514
GT55 (1): 9209
GT57 (2): 7285; 8813
GT58 (1): 8588
GT61 (2): 272; 3598
GT62 (3): 7097; 8641; 5769
GT66 (1): 6092
GT69 (3): 6062; 9760; 1629
GT71 (5): 5369; 8333; 7850; 5589; 2397
GT76 (1): 7543
GT90 (6): 3220; 6332; 8301; 494; 5135; 2963
GTnc (14): 5152; 1802; 9755; 5885; 7824; 520; 6463; 8771; 2198; 4690; 1758; 1581; 10230; 1806
PL1 (13): 1734; 427; 10642; 9547; 7072; 1528; 4214; 6454; 5163; 9736; 1671; 6640; 3232
PL3 (7): 3230; 533; 1775; 7404; 5862; 8470; 10643
PL4 (6): 8226; 7138; 5180; 5465; 4194; 6703
PL9 (1): 4418
PL26 (1): 6585
PL42 (1): 2059
CE1 (5): 775; 6922; 797; 70; 8040
CE2 (1): 806
CE3 (1): 1485
CE4 (4): 6719; 3573; 409; 8886
CE5 (12): 3585; 5904; 5684; 6505; 6730; 681; 3238; 5531; 530; 1632; 7182; 5543
CE8 (6): 8526; 7727; 9368; 321; 10296; 1623
CE9 (1): 2401
CE12 (2): 10646; 6769
CE15 (2): 6842; 1974
CE16 (5): 7308; 4177; 1379; 5567; 7055
CEnc (4): 9935; 2118; 690; 1134
AA1 (16): 4429; 8661; 9102; 8331; 6571; 6729; 4551; 8368; 1729; 3599; 6858; 1319; 8459; 9595; 2226; 9632
AA2 (7): 4329; 4557; 8489; 3570; 1678; 840; 5420
AA3 (43): 2203; 9117; 405; 7346; 594; 8515; 264; 9926; 5573; 10199; 9494; 4041; 5089; 6157; 4028; 3051; 9274; 7906; 9677; 254; 6783; 1124; 167; 10307; 10491; 433; 3304; 6741; 1713; 10467; 9726; 4633; 166; 5314; 5636; 3011; 9455; 464; 7831; 10577; 3305; 3619; 10331
AA4 (3): 4412; 7551; 6575
AA5 (3): 788; 8854; 6379
AA6 (1): 8148
AA7 (4): 4874; 1626; 6638; 10339
AA8 (1): 2123
AA8+AA3 (3): 5238; 9919; 5568
AA8+AA3+CBM1 (1): 1272
AA9 (25): 1638; 10585; 2055; 1716; 7675; 2139; 10657; 8791; 3205; 554; 3259; 1726; 2352; 6950; 10605; 2665; 7610; 6569; 4870; 8809; 1554; 1431; 4693; 5701; 3915
AA9+CBM1 (2): 8980; 6174
AA11 (8): 9420; 9635; 9603; 5996; 3501; 5665; 5425; 10269
AA12 (2): 7539; 1337
AA13+CBM20 (1): 6677
AA16 (4): 3475; 6765; 3493; 2339
CBM1 (2): 6908; 2993
CBM1+GH5 (1): 7420
CBM1+GH6 (1): 603
CBM1+PL1 (1): 327
CBM13 (1): 1576
CBM18+GH16 (1): 9218
CBM18+GH18 (1): 7133
CBM21 (1): 2512
CBM35+GH26 (1): 9969
CBM48 (1): 3901
CBM48+GH13 (1): 10362
CBM50 (3): 8327; 1459; 637
CBM50+CBM50 (2): 4910; 9297
CBM50+CBM50+CBM50 (1): 7131
CBM50+GHnc (1): 9430
CBM63 (1): 7794
CBM67+GH78 (1): 8534
CBM87+CE18 (2): 6206; 2130
CBMnc (2): 2229; 4614